Organism: Ruegeria conchae. Proteins placed by automatic annotation (unreviewed entries).

Member: glutathione gamma-glutamate hydrolase (EC 3.4.19.13); gamma-glutamyltransferase (EC 2.3.2.2). Genes: CLV75_4228 (A0A497YRC6)
  glutathione + H2O = L-cysteinylglycine + L-glutamate [RHEA:28807]
  an N-terminal (5-L-glutamyl)-[peptide] + an alpha-amino acid = 5-L-glutamyl amino acid + an N-terminal L-alpha-aminoacyl-[peptide] [RHEA:23904]
  an S-substituted glutathione + H2O = an S-substituted L-cysteinylglycine + L-glutamate [RHEA:59468]

Pathway: glutathione metabolism (sulfur metabolism) in Ruegeria conchae.
